Organism: Marchantia polymorpha subsp. ruderalis. Proteins placed by automatic annotation (unreviewed entries).

Sub-pathway: dUMP from dCTP (dUTP route)
Step 2 of 2: dUTP diphosphatase (EC 3.6.1.23). Genes: AXG93_2587s1340 (A0A176WQN6)
  dUTP + H2O = dUMP + diphosphate + H(+) [RHEA:10248]

Pathway: dUMP biosynthesis (pyrimidine metabolism) in Marchantia polymorpha subsp. ruderalis.
